Thiamine biosynthesis in Aurantibacillus circumpalustris Swamp196

Genome GCF_029625215.1 (Bacteroidota); 3 of 11 orthologous groups present.

- ThiE, Thiamine monophosphate synthase (COG0352; EC 2.5.1.3): P2086_RS03415 (WP_317899033.1, 210 aa)
  (1) 2-[(2R,5Z)-2-carboxy-4-methylthiazol-5(2H)-ylidene]ethyl phosphate + 4-amino-2-methyl-5-(diphosphooxymethyl)pyrimidine + 2 H(+) = thiamine phosphate + CO2 + diphosphate. (2) 2-(2-carboxy-4-methylthiazol-5-yl)ethyl phosphate + 4-amino-2-methyl-5-(diphosphooxymethyl)pyrimidine + 2 H(+) = thiamine phosphate + CO2 + diphosphate. (3) 4-methyl-5-(2-phosphooxyethyl)-thiazole + 4-amino-2-methyl-5-(diphosphooxymethyl)pyrimidine + H(+) = thiamine phosphate + diphosphate
- ThiH, 2-iminoacetate synthase ThiH (COG1060; EC 4.1.99.19): P2086_RS04125 (WP_317899168.1, 375 aa), P2086_RS12340 (WP_317897046.1, 382 aa)
  L-tyrosine + S-adenosyl-L-methionine + NADPH = 2-iminoacetate + 4-methylphenol + 5'-deoxyadenosine + L-methionine + NADP(+)
- ThiL, Thiamine monophosphate kinase (COG0611; EC 2.7.4.16): P2086_RS06640 (WP_317899660.1, 347 aa)
  thiamine phosphate + ATP = thiamine diphosphate + ADP
Not found in this genome: ThiC (COG0422), ThiD (COG0351), ThiS (COG2104), ThiI (COG0301), ThiG (COG2022), ThiM (COG2145), ThiN (COG1564), ThiR (COG1992)
